LPS lipid A biosynthesis in Vibrio toranzoniae

Class: Bacterial outer membrane biogenesis. Proteins placed by automatic annotation (unreviewed entries).

Member: glucosamine-1-phosphate N-acetyltransferase (EC 2.3.1.157); UDP-N-acetylglucosamine diphosphorylase (EC 2.7.7.23). Genes: glmU (APQ14_13375, A0A120DFX3)
  alpha-D-glucosamine 1-phosphate + acetyl-CoA = N-acetyl-alpha-D-glucosamine 1-phosphate + CoA + H(+) [RHEA:13725]
  N-acetyl-alpha-D-glucosamine 1-phosphate + UTP + H(+) = UDP-N-acetyl-alpha-D-glucosamine + diphosphate [RHEA:13509]
Member: UDP-3-O-(3-hydroxymyristoyl)glucosamine N-acyltransferase (EC 2.3.1.191). Genes: lpxD (APQ14_09165, A0A120DGC6)
  a UDP-3-O-[(3R)-3-hydroxyacyl]-alpha-D-glucosamine + a (3R)-hydroxyacyl-[ACP] = a UDP-2-N,3-O-bis[(3R)-3-hydroxyacyl]-alpha-D-glucosamine + holo-[ACP] + H(+) [RHEA:53836]
Member: lipid-A-disaccharide synthase (EC 2.4.1.182). Genes: lpxB (APQ14_09150, A0A120DGC5)
  a lipid X + a UDP-2-N,3-O-bis[(3R)-3-hydroxyacyl]-alpha-D-glucosamine = a lipid A disaccharide + UDP + H(+) [RHEA:67828]
